# Oxidative phosphorylation - Vibrio navarrensis
KEGG pathway vnv00190
Organism: Vibrio navarrensis (Prokaryotes > Bacteria > other Gammaproteobacteria > Vibrio)
The steps and any description are KEGG's general ones. This genome's genes are matched to them by orthology.
Only part of this genome's gene assignments is listed here.
Class: Metabolism > Energy metabolism

[Reactions]
Succinate + Quinone => Fumarate + Hydroquinone. Quinone + Succinate <=> Hydroquinone + Fumarate (R02164, EC 1.3.5.1). Catalysed by succinate dehydrogenase flavoprotein subunit: sdhA (IF132_11070); succinate dehydrogenase iron-sulfur subunit: IF132_11065; succinate dehydrogenase cytochrome b subunit: sdhC (IF132_11080); succinate dehydrogenase membrane anchor subunit: sdhD (IF132_11075); succinate dehydrogenase flavoprotein subunit: frdA (IF132_16530); succinate dehydrogenase iron-sulfur subunit: IF132_16525; succinate dehydrogenase subunit C: frdC (IF132_16520); succinate dehydrogenase subunit D: frdD (IF132_16515).

[Other genes on the map]
ccoN (IF132_08260): cytochrome-c oxidase, cbb3-type subunit I [K00404; EC 7.1.1.9]
ccoO (IF132_08255): cytochrome-c oxidase, cbb3-type subunit II [K00405]
ccoP (IF132_08245): cytochrome-c oxidase, cbb3-type subunit III [K00406]
IF132_08250: CcoQ/FixQ family Cbb3-type cytochrome c oxidase assembly chaperone [K00407]
petA (IF132_12995): ubiquinol-cytochrome c reductase iron-sulfur subunit [K00411; EC 7.1.1.8]
IF132_12990: cytochrome bc complex cytochrome b subunit [K00412]
IF132_12985: cytochrome c1 [K00413]
cydX (IF132_09900): cytochrome bd-I oxidase subunit CydX [K00424; EC 7.1.1.7]
IF132_01610: cytochrome ubiquinol oxidase subunit I [K00425; EC 7.1.1.7]
cydA (IF132_09910): cytochrome ubiquinol oxidase subunit I [K00425; EC 7.1.1.7]
IF132_01605: cytochrome d ubiquinol oxidase subunit II [K00426; EC 7.1.1.7]
cydB (IF132_09905): cytochrome d ubiquinol oxidase subunit II [K00426; EC 7.1.1.7]
ppk1 (IF132_12360): polyphosphate kinase [K00937; EC 2.7.4.1]
ppa (IF132_17185): inorganic pyrophosphatase [K01507; EC 3.6.1.1]
atpB (IF132_15280): F-type H+-transporting ATPase subunit a [K02108]
atpF (IF132_15270): F-type H+-transporting ATPase subunit b [K02109]
atpE (IF132_15275): F-type H+-transporting ATPase subunit c [K02110]
atpA (IF132_15260): F-type H+/Na+-transporting ATPase subunit alpha [K02111; EC 7.1.2.2, 7.2.2.1]
atpD (IF132_15250): F-type H+/Na+-transporting ATPase subunit beta [K02112; EC 7.1.2.2, 7.2.2.1]
atpH (IF132_15265): F-type H+-transporting ATPase subunit delta [K02113]
atpC (IF132_15245): F-type H+-transporting ATPase subunit epsilon [K02114]
atpG (IF132_15255): F-type H+-transporting ATPase subunit gamma [K02115]
cyoE (IF132_05320): heme o synthase [K02257; EC 2.5.1.141]
cyoA (IF132_05340): cytochrome o ubiquinol oxidase subunit II [K02297; EC 7.1.1.3]
cyoB (IF132_05335): cytochrome o ubiquinol oxidase subunit I [K02298; EC 7.1.1.3]
cyoC (IF132_05330): cytochrome o ubiquinol oxidase subunit III [K02299]
cyoD (IF132_05325): cytochrome o ubiquinol oxidase subunit IV [K02300]
ppk2 (IF132_12335): polyphosphate kinase [K22468; EC 2.7.4.34]

[Modules complete in this genome]
Fumarate reductase, prokaryotes (M00150)
Cytochrome c oxidase, cbb3-type (M00156)
Cytochrome bd ubiquinol oxidase (M00153)
Succinate dehydrogenase, prokaryotes (M00149)
Cytochrome bc1 complex respiratory unit (M00151)
Cytochrome o ubiquinol oxidase (M00417)
F-type ATPase, prokaryotes and chloroplasts (M00157)
